Paraburkholderia_fungorum_MAG_07_testmultiplegenomes (TheMEMOLab/SalmonMicrobialGenomeAtlas_SMGA): Reactions with no subsystem (part 4 of 4)
Organism: Paraburkholderia fungorum
346 reactions and 331 genes.

262. diacylglycerol kinase n C14 1 (R_rxn08296), EC 2.7.1.107
   ATP + 1,2-Diacyl-sn-glycerol (ditetradec-7-enoyl, n-C14:1) => ADP + 1,2-ditetradec-7-enoyl-sn-glycerol 3-phosphate  (cytosol)
   Genes: Paraburkholderia_fungorum_MAG_07__testmultiplegenomes.RAST.CDS.8189

263. CDP diacylglycerol synthetase n C14 1 (R_rxn08308), EC 2.7.7.41
   CTP + 1,2-ditetradec-7-enoyl-sn-glycerol 3-phosphate => H+ + Diphosphate + CDP-1,2-ditetradec-7-enoylglycerol  (cytosol)
   Genes: Paraburkholderia_fungorum_MAG_07__testmultiplegenomes.RAST.CDS.2167

264. CDP Diacylglycerol pyrophostatase n C14 1 (R_rxn08201), EC 3.6.1.26
   H2O + CDP-1,2-ditetradec-7-enoylglycerol => H+ + CMP + 1,2-ditetradec-7-enoyl-sn-glycerol 3-phosphate  (cytosol)
   Genes: Paraburkholderia_fungorum_MAG_07__testmultiplegenomes.RAST.CDS.2687

265. diacylglycerol kinase n C16 0 (R_rxn08297), EC 2.7.1.107
   ATP + 1,2-Diacyl-sn-glycerol (dihexadecanoyl, n-C16:0) => ADP + 1,2-dihexadecanoyl-sn-glycerol 3-phosphate  (cytosol)
   Genes: Paraburkholderia_fungorum_MAG_07__testmultiplegenomes.RAST.CDS.8189

266. CDP diacylglycerol synthetase n C16 0 (R_rxn08309), EC 2.7.7.41
   CTP + 1,2-dihexadecanoyl-sn-glycerol 3-phosphate => H+ + Diphosphate + CDP-1,2-dihexadecanoylglycerol  (cytosol)
   Genes: Paraburkholderia_fungorum_MAG_07__testmultiplegenomes.RAST.CDS.2167

267. CDP Diacylglycerol pyrophostatase n C16 0 (R_rxn08202), EC 3.6.1.26
   H2O + CDP-1,2-dihexadecanoylglycerol => H+ + CMP + 1,2-dihexadecanoyl-sn-glycerol 3-phosphate  (cytosol)
   Genes: Paraburkholderia_fungorum_MAG_07__testmultiplegenomes.RAST.CDS.2687

268. diacylglycerol kinase n C16 1 (R_rxn08298), EC 2.7.1.107
   ATP + 1,2-Diacyl-sn-glycerol (dihexadec-9-enoyl, n-C16:1) => ADP + 1,2-dihexadec-9-enoyl-sn-glycerol 3-phosphate  (cytosol)
   Genes: Paraburkholderia_fungorum_MAG_07__testmultiplegenomes.RAST.CDS.8189

269. CDP diacylglycerol synthetase n C16 1 (R_rxn08310), EC 2.7.7.41
   CTP + 1,2-dihexadec-9-enoyl-sn-glycerol 3-phosphate => H+ + Diphosphate + CDP-1,2-dihexadec-9-enoylglycerol  (cytosol)
   Genes: Paraburkholderia_fungorum_MAG_07__testmultiplegenomes.RAST.CDS.2167

270. CDP Diacylglycerol pyrophostatase n C16 1 (R_rxn08203), EC 3.6.1.26
   H2O + CDP-1,2-dihexadec-9-enoylglycerol => H+ + CMP + 1,2-dihexadec-9-enoyl-sn-glycerol 3-phosphate  (cytosol)
   Genes: Paraburkholderia_fungorum_MAG_07__testmultiplegenomes.RAST.CDS.2687

271. diacylglycerol kinase n C18 0 (R_rxn08299), EC 2.7.1.107
   ATP + 1,2-Diacyl-sn-glycerol (dioctadecanoyl, n-C18:0) => ADP + 1,2-dioctadecanoyl-sn-glycerol 3-phosphate  (cytosol)
   Genes: Paraburkholderia_fungorum_MAG_07__testmultiplegenomes.RAST.CDS.8189

272. CDP diacylglycerol synthetase n C18 0 (R_rxn08311), EC 2.7.7.41
   CTP + 1,2-dioctadecanoyl-sn-glycerol 3-phosphate => H+ + Diphosphate + CDP-1,2-dioctadecanoylglycerol  (cytosol)
   Genes: Paraburkholderia_fungorum_MAG_07__testmultiplegenomes.RAST.CDS.2167

273. CDP Diacylglycerol pyrophostatase n C18 0 (R_rxn08204), EC 3.6.1.26
   H2O + CDP-1,2-dioctadecanoylglycerol => H+ + CMP + 1,2-dioctadecanoyl-sn-glycerol 3-phosphate  (cytosol)
   Genes: Paraburkholderia_fungorum_MAG_07__testmultiplegenomes.RAST.CDS.2687

274. RXN0 382c (R_rxn08380), EC 2.7.1.-
   ATP + 1-deoxy-D-xylulose => H+ + ADP + 1-deoxy-D-xylulose 5-phosphate  (cytosol)
   Genes: Paraburkholderia_fungorum_MAG_07__testmultiplegenomes.RAST.CDS.3336 or Paraburkholderia_fungorum_MAG_07__testmultiplegenomes.RAST.CDS.3329 or Paraburkholderia_fungorum_MAG_07__testmultiplegenomes.RAST.CDS.3316 or Paraburkholderia_fungorum_MAG_07__testmultiplegenomes.RAST.CDS.7896

275. RXN 13418c (R_rxn08467), EC 1.14.14.5
   O2 + Isethionic acid + Reduced FMN => H2O + H+ + FMN + Sulfite + Glycolaldehyde  (cytosol)
   Genes: Paraburkholderia_fungorum_MAG_07__testmultiplegenomes.RAST.CDS.1458

276. FMNH2 dependent monooxygenase ethanesulfonate (R_rxn08469)
   O2 + Ethanesulfonate + Reduced FMN => H2O + H+ + FMN + Acetaldehyde + Sulfite  (cytosol)
   Genes: Paraburkholderia_fungorum_MAG_07__testmultiplegenomes.RAST.CDS.1458

277. FMNH2 dependent monooxygenase butanesulfonate (R_rxn08470), EC 1.14.14.5
   O2 + Butanesulfonate + Reduced FMN => H2O + H+ + FMN + Sulfite + Butanal  (cytosol)
   Genes: Paraburkholderia_fungorum_MAG_07__testmultiplegenomes.RAST.CDS.1458

278. FMNH2 dependent monooxygenase sulfoacetate (R_rxn08471)
   O2 + Sulfoacetate + Reduced FMN => H2O + H+ + Glyoxylate + FMN + Sulfite  (cytosol)
   Genes: Paraburkholderia_fungorum_MAG_07__testmultiplegenomes.RAST.CDS.1458

279. FeIII reduction (R_rxn08491)
   2 Iron (Fe3+) + FADH2 => 3 H+ + 2 Fe2+ + FAD  (cytosol)
   Genes: unknown gene

280. enterobactin FeIII binding spontaneous (R_rxn08502)
   Enterochelin + Iron (Fe3+) => Fe-enterobactin  (extracellular space)
   Genes: unknown gene

281. GDP mannose mannosyl hydrolase (R_rxn08599)
   H2O + GDP-D-mannose <=> GDP + D-Mannose  (cytosol)
   Genes: Paraburkholderia_fungorum_MAG_07__testmultiplegenomes.RAST.CDS.7439

282. Glycolate oxidase (R_rxn08655)
   Glycolate + Ubiquinone-8 => Glyoxylate + Ubiquinol-8  (cytosol)
   Genes: (Paraburkholderia_fungorum_MAG_07__testmultiplegenomes.RAST.CDS.5952 or Paraburkholderia_fungorum_MAG_07__testmultiplegenomes.RAST.CDS.311) and (Paraburkholderia_fungorum_MAG_07__testmultiplegenomes.RAST.CDS.310 or Paraburkholderia_fungorum_MAG_07__testmultiplegenomes.RAST.CDS.5951) and (Paraburkholderia_fungorum_MAG_07__testmultiplegenomes.RAST.CDS.312 or Paraburkholderia_fungorum_MAG_07__testmultiplegenomes.RAST.CDS.5953)

283. Gp4G hydrolase (R_rxn08667)
   H2O + gppppg <=> 2 GDP  (cytosol)
   Genes: Paraburkholderia_fungorum_MAG_07__testmultiplegenomes.RAST.CDS.7493

284. LPS heptose kinase I LPS core synthesis (R_rxn08708)
   ATP + Heptosyl-heptosyl-kdo2-lipidA => 4 H+ + ADP + Phospho-heptosyl-heptosyl-kdo2-lipidA  (cytosol)
   Genes: unknown gene

285. heptosyltransferase III LPS core synthesis (R_rxn08712)
   ADP-L-glycero-D-manno-heptose + Phospho-heptosyl-heptosyl-kdo2-lipidA => ADP + Heptosyl-phospho-heptosyl-heptosyl-kdo2-lipidA  (cytosol)
   Genes: unknown gene

286. LPS heptose kinase II LPS core synthesis (R_rxn08709)
   ATP + Heptosyl-phospho-heptosyl-heptosyl-kdo2-lipidA => H+ + ADP + Phospho-heptosyl-phospho-heptosyl-heptosyl-kdo2-lipidA  (cytosol)
   Genes: unknown gene

287. 3 deoxy D manno octulosonic acid transferase III LPS core biosynthesis (R_rxn08954)
   CMP-3-deoxy-D-manno-octulosonate + Phospho-heptosyl-phospho-heptosyl-heptosyl-kdo2-lipidA => H+ + CMP + Kdo-phospho-heptosyl-phospho-heptosyl-heptosyl-kdo2-lipidA  (cytosol)
   Genes: unknown gene

288. rhamnosyltransferase I LPS core biosynthesis (R_rxn09225)
   4 H+ + DTDP-L-rhamnose + Kdo-phospho-heptosyl-phospho-heptosyl-heptosyl-kdo2-lipidA => DTDP + Inner core oligosaccharide lipid A (E coli)  (cytosol)
   Genes: unknown gene

289. glucosyltransferase I LPS core synthesis (R_rxn08618)
   UDPglucose + Inner core oligosaccharide lipid A (E coli) => 4 H+ + UDP + Glucosyl-inner core oligosaccharide lipid A  (cytosol)
   Genes: unknown gene

290. galactosyltransferase I LPS core synthesis (R_rxn08583)
   UDPglucose + Glucosyl-inner core oligosaccharide lipid A => UDP + Galactosyl-glucosyl-inner core oligosaccharide lipid A  (cytosol)
   Genes: unknown gene

291. glucosyltransferase II LPS core synthesis (R_rxn08619)
   UDPglucose + Galactosyl-glucosyl-inner core oligosaccharide lipid A => UDP + Glucosyl-galactosyl-glucosyl-inner core oligosaccharide lipid A  (cytosol)
   Genes: unknown gene

292. glucosyltransferase III LPS core synthesis (R_rxn08620)
   UDPglucose + Glucosyl-galactosyl-glucosyl-inner core oligosaccharide lipid A => UDP + Glucosyl-glucosyl-galactosyl-glucosyl-inner core oligosaccharide lipid A  (cytosol)
   Genes: unknown gene

293. heptosyltransferase IV LPS core synthesis (R_rxn08713)
   ADP-L-glycero-D-manno-heptose + Glucosyl-glucosyl-galactosyl-glucosyl-inner core oligosaccharide lipid A => ADP + Core oligosaccharide lipid A  (cytosol)
   Genes: unknown gene

294. lactate oxidation (R_rxn08792), EC 1.1.2.3
   L-Lactate + Ubiquinone-8 => Pyruvate + Ubiquinol-8  (cytosol)
   Genes: Paraburkholderia_fungorum_MAG_07__testmultiplegenomes.RAST.CDS.7592 or Paraburkholderia_fungorum_MAG_07__testmultiplegenomes.RAST.CDS.1714 or Paraburkholderia_fungorum_MAG_07__testmultiplegenomes.RAST.CDS.2111

295. Lysophospholipase L2 2 acylglycerophosphotidate n C14 1 (R_rxn08819), EC 3.1.1.5
   H2O + 2-tetradec-7-enoyl-sn-glycerol 3-phosphate => 2 H+ + Glycerol 3-phosphate + Tetradecenoate (n-C14:1)  (cytosol)
   Genes: Paraburkholderia_fungorum_MAG_07__testmultiplegenomes.RAST.CDS.9319

296. Lysophospholipase L2 2 acylglycerophosphoethanolamine n C14 1 (R_rxn08840), EC 3.1.1.5
   H2O + 2-Acyl-sn-glycero-3-phosphoethanolamine (n-C14:1) => H+ + Sn-Glycero-3-phosphoethanolamine + Tetradecenoate (n-C14:1)  (cytosol)
   Genes: Paraburkholderia_fungorum_MAG_07__testmultiplegenomes.RAST.CDS.9319

297. Lysophospholipase L2 2 acylglycerophosphoglycerol n C14 1 (R_rxn08847), EC 3.1.1.5
   H2O + 2-Acyl-sn-glycero-3-phosphoglycerol (n-C14:1) => H+ + Tetradecenoate (n-C14:1) + Glycerophosphoglycerol  (cytosol)
   Genes: Paraburkholderia_fungorum_MAG_07__testmultiplegenomes.RAST.CDS.9319

298. murein D D endopeptidase murein4px4px4p periplasm (R_rxn08898)
   H2O + Three disacharide linked murein units (tetrapeptide crosslinked tetrapeptide (A2pm->D-ala) & tetrapeptide corsslinked tetrapeptide (A2pm->D-ala)) (middle of chain) <=> Three disacharide linked murein units (tetrapeptide crosslinked tetrapeptide (A2pm->D-ala), one uncrosslinked tetrapaptide) (middle of chain)  (cytosol)
   Genes: Paraburkholderia_fungorum_MAG_07__testmultiplegenomes.RAST.CDS.3300 or Paraburkholderia_fungorum_MAG_07__testmultiplegenomes.RAST.CDS.5846

299. Maltodextrin phosphorylase maltohexaose (R_rxn08942)
   Phosphate + Maltohexaose <=> D-Glucose 1-phosphate + Maltopentaose  (cytosol)
   Genes: Paraburkholderia_fungorum_MAG_07__testmultiplegenomes.RAST.CDS.1080

300. Maltodextrin phosphorylase maltopentaose (R_rxn08941)
   Phosphate + Maltopentaose <=> D-Glucose 1-phosphate + Maltotetraose  (cytosol)
   Genes: Paraburkholderia_fungorum_MAG_07__testmultiplegenomes.RAST.CDS.1080

301. polyphosphate kinase (R_rxn09176), EC 2.7.4.1
   ATP + Phosphate <=> ADP + Diphosphate  (cytosol)
   Genes: Paraburkholderia_fungorum_MAG_07__testmultiplegenomes.RAST.CDS.6643

302. Sulfate adenyltransferase (R_rxn09240)
   ATP + H2O + GTP + Sulfate => H+ + Phosphate + Diphosphate + GDP + Adenosine 5'-phosphosulfate  (cytosol)
   Genes: Paraburkholderia_fungorum_MAG_07__testmultiplegenomes.RAST.CDS.2592 and Paraburkholderia_fungorum_MAG_07__testmultiplegenomes.RAST.CDS.2593

303. Spermidine acetyltransferase N8 (R_rxn09265), EC 2.3.1.57
   Acetyl-CoA + Spermidine => H+ + CoA + N8-Acetylspermidine  (cytosol)
   Genes: Paraburkholderia_fungorum_MAG_07__testmultiplegenomes.RAST.CDS.897

304. Guanylate kinase (R_rxn09562)
   H+ + GMP + DATP <=> GDP + DADP  (cytosol)
   Genes: Paraburkholderia_fungorum_MAG_07__testmultiplegenomes.RAST.CDS.9223

305. acyl CoA dehydrogenase octanoyl CoA (R_rxn10011)
   H+ + NADH + Trans-Oct-2-enoyl-CoA => NAD+ + Octanoyl-CoA (n-C8:0CoA)  (cytosol)
   Genes: Paraburkholderia_fungorum_MAG_07__testmultiplegenomes.RAST.CDS.1527

306. acyl CoA dehydrogenase decanoyl CoA (R_rxn10012)
   H+ + NADH + Trans-Dec-2-enoyl-CoA => NAD+ + Decanoyl-CoA (n-C10:0CoA)  (cytosol)
   Genes: Paraburkholderia_fungorum_MAG_07__testmultiplegenomes.RAST.CDS.1527

307. acyl CoA dehydrogenase dodecanoyl CoA (R_rxn10013)
   H+ + NADH + Trans-Dodec-2-enoyl-CoA => NAD+ + Dodecanoyl-CoA (n-C12:0CoA)  (cytosol)
   Genes: Paraburkholderia_fungorum_MAG_07__testmultiplegenomes.RAST.CDS.1527

308. acyl CoA dehydrogenase tetradecanoyl CoA (R_rxn10014)
   H+ + NADH + Trans-Tetradec-2-enoyl-CoA => NAD+ + Tetradecanoyl-CoA (n-C14:0CoA)  (cytosol)
   Genes: Paraburkholderia_fungorum_MAG_07__testmultiplegenomes.RAST.CDS.1527

309. NAD kinase dTTP (R_rxn10060), EC 2.7.1.23
   NAD+ + DTTP => H+ + NADP+ + DTDP  (cytosol)
   Genes: Paraburkholderia_fungorum_MAG_07__testmultiplegenomes.RAST.CDS.5938

310. succinate dehyrdogenase (R_rxn10126)
   FADH2 + Ubiquinone-8 => H+ + FAD + Ubiquinol-8  (cytosol)
   Genes: Paraburkholderia_fungorum_MAG_07__testmultiplegenomes.RAST.CDS.2296 or Paraburkholderia_fungorum_MAG_07__testmultiplegenomes.RAST.CDS.2297

311. isoheptadecanoyl Diacylglycerol kinase (R_rxn10253), EC 2.7.1.107
   ATP + 12dihdglyc <=> ADP + pai17  (cytosol)
   Genes: Paraburkholderia_fungorum_MAG_07__testmultiplegenomes.RAST.CDS.8189

312. isoheptadecanoyl phosphatidate cytidylyltransferase (R_rxn10220), EC 2.7.7.41
   CTP + pai17 => H+ + Diphosphate + cdpdihpdecg  (cytosol)
   Genes: Paraburkholderia_fungorum_MAG_07__testmultiplegenomes.RAST.CDS.2167

313. anteisoheptadecanoyl Diacylglycerol kinase (R_rxn10254), EC 2.7.1.107
   ATP + 12daihdglyc <=> ADP + paai17  (cytosol)
   Genes: Paraburkholderia_fungorum_MAG_07__testmultiplegenomes.RAST.CDS.8189

314. anteisoheptadecanoyl phosphatidate cytidylyltransferase (R_rxn10221), EC 2.7.7.41
   CTP + paai17 => H+ + Diphosphate + cdpdaihpdecg  (cytosol)
   Genes: Paraburkholderia_fungorum_MAG_07__testmultiplegenomes.RAST.CDS.2167

315. isotetradecanoyl Diacylglycerol kinase (R_rxn10255), EC 2.7.1.107
   ATP + 12ditdglyc <=> ADP + pai14  (cytosol)
   Genes: Paraburkholderia_fungorum_MAG_07__testmultiplegenomes.RAST.CDS.8189

316. isotetradecanoyl phosphatidate cytidylyltransferase (R_rxn10222), EC 2.7.7.41
   CTP + pai14 => H+ + Diphosphate + cdpditdecg  (cytosol)
   Genes: Paraburkholderia_fungorum_MAG_07__testmultiplegenomes.RAST.CDS.2167

317. isopentadecanoyl Diacylglycerol kinase (R_rxn10256), EC 2.7.1.107
   ATP + 12dipdglyc <=> ADP + pai15  (cytosol)
   Genes: Paraburkholderia_fungorum_MAG_07__testmultiplegenomes.RAST.CDS.8189

318. isopentadecanoyl phosphatidate cytidylyltransferase (R_rxn10223), EC 2.7.7.41
   CTP + pai15 => H+ + Diphosphate + cdpdipdecg  (cytosol)
   Genes: Paraburkholderia_fungorum_MAG_07__testmultiplegenomes.RAST.CDS.2167

319. anteisopentadecanoyl Diacylglycerol kinase (R_rxn10257), EC 2.7.1.107
   ATP + 12daipdglyc <=> ADP + paai15  (cytosol)
   Genes: Paraburkholderia_fungorum_MAG_07__testmultiplegenomes.RAST.CDS.8189

320. anteisopentadecanoyl phosphatidate cytidylyltransferase (R_rxn10224), EC 2.7.7.41
   CTP + paai15 => H+ + Diphosphate + cdpdaipdecg  (cytosol)
   Genes: Paraburkholderia_fungorum_MAG_07__testmultiplegenomes.RAST.CDS.2167

321. isohexadecanoyl Diacylglycerol kinase (R_rxn10258), EC 2.7.1.107
   ATP + 12dixdglyc => ADP + pai16  (cytosol)
   Genes: Paraburkholderia_fungorum_MAG_07__testmultiplegenomes.RAST.CDS.8189

322. isohexadecanoyl phosphatidate cytidylyltransferase (R_rxn10225), EC 2.7.7.41
   CTP + pai16 => H+ + Diphosphate + cdpdihdecg  (cytosol)
   Genes: Paraburkholderia_fungorum_MAG_07__testmultiplegenomes.RAST.CDS.2167

323. palmitoyl lipoteichoic acid synthesis n24 linked N acetylglucosamine substituted (R_rxn10307), EC 2.7.8.-
   24 UDP-N-acetyl-D-glucosamine + palmtca1 <=> 24 UDP + palmtcaacgam  (cytosol)
   Genes: Paraburkholderia_fungorum_MAG_07__testmultiplegenomes.RAST.CDS.7532 or Paraburkholderia_fungorum_MAG_07__testmultiplegenomes.RAST.CDS.7530

324. myristoyl lipoteichoic acid synthesis n24 linked N acetylglucosamine substituted (R_rxn10308), EC 2.7.8.-
   24 UDP-N-acetyl-D-glucosamine + myrstca1 <=> 24 UDP + myrstcaacgam  (cytosol)
   Genes: Paraburkholderia_fungorum_MAG_07__testmultiplegenomes.RAST.CDS.7530 or Paraburkholderia_fungorum_MAG_07__testmultiplegenomes.RAST.CDS.7532

325. stearoyl lipoteichoic acid synthesis n24 linked N acetylglucosamine substituted (R_rxn10309), EC 2.7.8.-
   24 UDP-N-acetyl-D-glucosamine + sttca1 <=> 24 UDP + sttcaacgam  (cytosol)
   Genes: Paraburkholderia_fungorum_MAG_07__testmultiplegenomes.RAST.CDS.7532 or Paraburkholderia_fungorum_MAG_07__testmultiplegenomes.RAST.CDS.7530

326. isotetradecanoyl lipoteichoic acid synthesis n24 linked N acetylglucosamine substituted (R_rxn10312), EC 2.7.8.-
   24 UDP-N-acetyl-D-glucosamine + i14tca1 <=> 24 UDP + i14tcaacgam  (cytosol)
   Genes: Paraburkholderia_fungorum_MAG_07__testmultiplegenomes.RAST.CDS.7532 or Paraburkholderia_fungorum_MAG_07__testmultiplegenomes.RAST.CDS.7530

327. isopentadecanoyl lipoteichoic acid synthesis n24 linked N acetylglucosamine substituted (R_rxn10313), EC 2.7.8.-
   24 UDP-N-acetyl-D-glucosamine + i15tca1 <=> 24 UDP + i15tcaacgam  (cytosol)
   Genes: Paraburkholderia_fungorum_MAG_07__testmultiplegenomes.RAST.CDS.7532 or Paraburkholderia_fungorum_MAG_07__testmultiplegenomes.RAST.CDS.7530

328. anteisopentadecanoyl lipoteichoic acid synthesis n24 linked N acetylglucosamine substituted (R_rxn10314), EC 2.7.8.-
   24 UDP-N-acetyl-D-glucosamine + ai15tca1 <=> 24 UDP + ai15tcaacgam  (cytosol)
   Genes: Paraburkholderia_fungorum_MAG_07__testmultiplegenomes.RAST.CDS.7532 or Paraburkholderia_fungorum_MAG_07__testmultiplegenomes.RAST.CDS.7530

329. isohexadecanoyl lipoteichoic acid synthesis n24 linked N acetylglucosamine substituted (R_rxn10315), EC 2.7.8.-
   24 UDP-N-acetyl-D-glucosamine + i16tca1 <=> 24 UDP + i16tcaacgam  (cytosol)
   Genes: Paraburkholderia_fungorum_MAG_07__testmultiplegenomes.RAST.CDS.7532 or Paraburkholderia_fungorum_MAG_07__testmultiplegenomes.RAST.CDS.7530

330. 2 succinyl 6 hydroxy 2 4 cyclohexadiene 1 carboxylate synthase (R_rxn10626)
   Succinic semialdehyde + Isochorismate => Pyruvate + 2-Succinyl-6-hydroxy-2,4-cyclohexadiene-1-carboxylate  (cytosol)
   Genes: unknown gene

331. 4 phosphonooxythreonine NAD oxidoreductase (R_rxn11663), EC 1.1.1.262
   NAD+ + O-Phospho-4-hydroxy-L-threonine => CO2 + NADH + 3a2opp  (cytosol)
   Genes: Paraburkholderia_fungorum_MAG_07__testmultiplegenomes.RAST.CDS.3830 or Paraburkholderia_fungorum_MAG_07__testmultiplegenomes.RAST.CDS.6005

332. Methyltransferase (R_rxn11944), EC 2.1.1.-
   S-Adenosyl-L-methionine + thglu => H+ + S-Adenosyl-L-homocysteine + 5mthglu  (cytosol)
   Genes: Paraburkholderia_fungorum_MAG_07__testmultiplegenomes.RAST.CDS.3470 or Paraburkholderia_fungorum_MAG_07__testmultiplegenomes.RAST.CDS.3473

333. malonate carboxy lyase biotin independentbiotin dependent (R_rxn12206), EC 4.1.1.88, 4.1.1.89
   H+ + Malonate; propanedioate => CO2 + Acetate  (cytosol)
   Genes: Paraburkholderia_fungorum_MAG_07__testmultiplegenomes.RAST.CDS.8603 or Paraburkholderia_fungorum_MAG_07__testmultiplegenomes.RAST.CDS.8606 or Paraburkholderia_fungorum_MAG_07__testmultiplegenomes.RAST.CDS.8604 or Paraburkholderia_fungorum_MAG_07__testmultiplegenomes.RAST.CDS.8602

334. methionyl aminopeptidase (R_rxn12638)
   H2O + Glycylproline => Glycine + L-Proline  (cytosol)
   Genes: (Paraburkholderia_fungorum_MAG_07__testmultiplegenomes.RAST.CDS.2173 or Paraburkholderia_fungorum_MAG_07__testmultiplegenomes.RAST.CDS.578) or Paraburkholderia_fungorum_MAG_07__testmultiplegenomes.RAST.CDS.7070 or Paraburkholderia_fungorum_MAG_07__testmultiplegenomes.RAST.CDS.821 or Paraburkholderia_fungorum_MAG_07__testmultiplegenomes.RAST.CDS.9243 or Paraburkholderia_fungorum_MAG_07__testmultiplegenomes.RAST.CDS.8913 or Paraburkholderia_fungorum_MAG_07__testmultiplegenomes.RAST.CDS.7070

335. proline oxidase (R_rxn13741), EC 1.5.1.2
   L-Proline + Ubiquinone-8 => H+ + 1-Pyrroline-5-carboxylate + Ubiquinol-8  (cytosol)
   Genes: Paraburkholderia_fungorum_MAG_07__testmultiplegenomes.RAST.CDS.2785 or Paraburkholderia_fungorum_MAG_07__testmultiplegenomes.RAST.CDS.1250

336. RXN0 6979c (R_rxn12643), EC 3.4.13.18
   H2O + L alaninylleucine => L-Alanine + L-Leucine  (cytosol)
   Genes: (Paraburkholderia_fungorum_MAG_07__testmultiplegenomes.RAST.CDS.2173 or Paraburkholderia_fungorum_MAG_07__testmultiplegenomes.RAST.CDS.578) or Paraburkholderia_fungorum_MAG_07__testmultiplegenomes.RAST.CDS.7070 or Paraburkholderia_fungorum_MAG_07__testmultiplegenomes.RAST.CDS.821 or Paraburkholderia_fungorum_MAG_07__testmultiplegenomes.RAST.CDS.9243 or Paraburkholderia_fungorum_MAG_07__testmultiplegenomes.RAST.CDS.8913 or Paraburkholderia_fungorum_MAG_07__testmultiplegenomes.RAST.CDS.7070

337. Protein biosynthesis (R_rxn13782)
   => proteinsynth  (cytosol)
   Genes: ((Paraburkholderia_fungorum_MAG_07__testmultiplegenomes.RAST.CDS.2489 or Paraburkholderia_fungorum_MAG_07__testmultiplegenomes.RAST.CDS.4695) and Paraburkholderia_fungorum_MAG_07__testmultiplegenomes.RAST.CDS.6350 and Paraburkholderia_fungorum_MAG_07__testmultiplegenomes.RAST.CDS.6058 and Paraburkholderia_fungorum_MAG_07__testmultiplegenomes.RAST.CDS.8117 and Paraburkholderia_fungorum_MAG_07__testmultiplegenomes.RAST.CDS.6063 and Paraburkholderia_fungorum_MAG_07__testmultiplegenomes.RAST.CDS.6317 and Paraburkholderia_fungorum_MAG_07__testmultiplegenomes.RAST.CDS.4265 and Paraburkholderia_fungorum_MAG_07__testmultiplegenomes.RAST.CDS.6353 and Paraburkholderia_fungorum_MAG_07__testmultiplegenomes.RAST.CDS.6045 and Paraburkholderia_fungorum_MAG_07__testmultiplegenomes.RAST.CDS.8079 and Paraburkholderia_fungorum_MAG_07__testmultiplegenomes.RAST.CDS.6247 and Paraburkholderia_fungorum_MAG_07__testmultiplegenomes.RAST.CDS.6047 and Paraburkholderia_fungorum_MAG_07__testmultiplegenomes.RAST.CDS.5877 and Paraburkholderia_fungorum_MAG_07__testmultiplegenomes.RAST.CDS.8118 and Paraburkholderia_fungorum_MAG_07__testmultiplegenomes.RAST.CDS.6046 and Paraburkholderia_fungorum_MAG_07__testmultiplegenomes.RAST.CDS.6060 and (Paraburkholderia_fungorum_MAG_07__testmultiplegenomes.RAST.CDS.1771 or Paraburkholderia_fungorum_MAG_07__testmultiplegenomes.RAST.CDS.4581) and (Paraburkholderia_fungorum_MAG_07__testmultiplegenomes.RAST.CDS.4123 or Paraburkholderia_fungorum_MAG_07__testmultiplegenomes.RAST.CDS.8407 or Paraburkholderia_fungorum_MAG_07__testmultiplegenomes.RAST.CDS.4718 or Paraburkholderia_fungorum_MAG_07__testmultiplegenomes.RAST.CDS.4115 or Paraburkholderia_fungorum_MAG_07__testmultiplegenomes.RAST.CDS.4726) and Paraburkholderia_fungorum_MAG_07__testmultiplegenomes.RAST.CDS.6061 and (Paraburkholderia_fungorum_MAG_07__testmultiplegenomes.RAST.CDS.2378 or Paraburkholderia_fungorum_MAG_07__testmultiplegenomes.RAST.CDS.2818) and Paraburkholderia_fungorum_MAG_07__testmultiplegenomes.RAST.CDS.6246 and Paraburkholderia_fungorum_MAG_07__testmultiplegenomes.RAST.CDS.4471 and Paraburkholderia_fungorum_MAG_07__testmultiplegenomes.RAST.CDS.8123 and (Paraburkholderia_fungorum_MAG_07__testmultiplegenomes.RAST.CDS.4591 or Paraburkholderia_fungorum_MAG_07__testmultiplegenomes.RAST.CDS.7425) and Paraburkholderia_fungorum_MAG_07__testmultiplegenomes.RAST.CDS.6775 and Paraburkholderia_fungorum_MAG_07__testmultiplegenomes.RAST.CDS.6055 and Paraburkholderia_fungorum_MAG_07__testmultiplegenomes.RAST.CDS.6614 and Paraburkholderia_fungorum_MAG_07__testmultiplegenomes.RAST.CDS.2172 and Paraburkholderia_fungorum_MAG_07__testmultiplegenomes.RAST.CDS.6049 and (Paraburkholderia_fungorum_MAG_07__testmultiplegenomes.RAST.CDS.5179 or Paraburkholderia_fungorum_MAG_07__testmultiplegenomes.RAST.CDS.4261) and Paraburkholderia_fungorum_MAG_07__testmultiplegenomes.RAST.CDS.6062 and Paraburkholderia_fungorum_MAG_07__testmultiplegenomes.RAST.CDS.6052 and Paraburkholderia_fungorum_MAG_07__testmultiplegenomes.RAST.CDS.6067 and Paraburkholderia_fungorum_MAG_07__testmultiplegenomes.RAST.CDS.5990 and Paraburkholderia_fungorum_MAG_07__testmultiplegenomes.RAST.CDS.5991 and Paraburkholderia_fungorum_MAG_07__testmultiplegenomes.RAST.CDS.6789 and Paraburkholderia_fungorum_MAG_07__testmultiplegenomes.RAST.CDS.6068 and Paraburkholderia_fungorum_MAG_07__testmultiplegenomes.RAST.CDS.6057 and Paraburkholderia_fungorum_MAG_07__testmultiplegenomes.RAST.CDS.8170 and Paraburkholderia_fungorum_MAG_07__testmultiplegenomes.RAST.CDS.6056 and Paraburkholderia_fungorum_MAG_07__testmultiplegenomes.RAST.CDS.6048 and Paraburkholderia_fungorum_MAG_07__testmultiplegenomes.RAST.CDS.6043 and Paraburkholderia_fungorum_MAG_07__testmultiplegenomes.RAST.CDS.6051 and Paraburkholderia_fungorum_MAG_07__testmultiplegenomes.RAST.CDS.6986 and Paraburkholderia_fungorum_MAG_07__testmultiplegenomes.RAST.CDS.8408 and Paraburkholderia_fungorum_MAG_07__testmultiplegenomes.RAST.CDS.6071 and Paraburkholderia_fungorum_MAG_07__testmultiplegenomes.RAST.CDS.6349 and Paraburkholderia_fungorum_MAG_07__testmultiplegenomes.RAST.CDS.8082 and Paraburkholderia_fungorum_MAG_07__testmultiplegenomes.RAST.CDS.6050 and Paraburkholderia_fungorum_MAG_07__testmultiplegenomes.RAST.CDS.6044 and Paraburkholderia_fungorum_MAG_07__testmultiplegenomes.RAST.CDS.7050 and Paraburkholderia_fungorum_MAG_07__testmultiplegenomes.RAST.CDS.915 and Paraburkholderia_fungorum_MAG_07__testmultiplegenomes.RAST.CDS.4264 and Paraburkholderia_fungorum_MAG_07__testmultiplegenomes.RAST.CDS.4263 and Paraburkholderia_fungorum_MAG_07__testmultiplegenomes.RAST.CDS.4266 and Paraburkholderia_fungorum_MAG_07__testmultiplegenomes.RAST.CDS.6779 and Paraburkholderia_fungorum_MAG_07__testmultiplegenomes.RAST.CDS.8044 and Paraburkholderia_fungorum_MAG_07__testmultiplegenomes.RAST.CDS.8124 and Paraburkholderia_fungorum_MAG_07__testmultiplegenomes.RAST.CDS.6030 and Paraburkholderia_fungorum_MAG_07__testmultiplegenomes.RAST.CDS.6066 and Paraburkholderia_fungorum_MAG_07__testmultiplegenomes.RAST.CDS.2215 and Paraburkholderia_fungorum_MAG_07__testmultiplegenomes.RAST.CDS.8386 and Paraburkholderia_fungorum_MAG_07__testmultiplegenomes.RAST.CDS.7049 and Paraburkholderia_fungorum_MAG_07__testmultiplegenomes.RAST.CDS.8406 and Paraburkholderia_fungorum_MAG_07__testmultiplegenomes.RAST.CDS.6054 and Paraburkholderia_fungorum_MAG_07__testmultiplegenomes.RAST.CDS.8080 and Paraburkholderia_fungorum_MAG_07__testmultiplegenomes.RAST.CDS.6069 and Paraburkholderia_fungorum_MAG_07__testmultiplegenomes.RAST.CDS.6053 and Paraburkholderia_fungorum_MAG_07__testmultiplegenomes.RAST.CDS.572 and Paraburkholderia_fungorum_MAG_07__testmultiplegenomes.RAST.CDS.7039 and Paraburkholderia_fungorum_MAG_07__testmultiplegenomes.RAST.CDS.6059 and Paraburkholderia_fungorum_MAG_07__testmultiplegenomes.RAST.CDS.8880 and Paraburkholderia_fungorum_MAG_07__testmultiplegenomes.RAST.CDS.6712) or Paraburkholderia_fungorum_MAG_07__testmultiplegenomes.RAST.CDS.4698 or Paraburkholderia_fungorum_MAG_07__testmultiplegenomes.RAST.CDS.5760 or Paraburkholderia_fungorum_MAG_07__testmultiplegenomes.RAST.CDS.8116 or Paraburkholderia_fungorum_MAG_07__testmultiplegenomes.RAST.CDS.8119

338. DNA replication (R_rxn13783)
   => dnarep  (cytosol)
   Genes: (Paraburkholderia_fungorum_MAG_07__testmultiplegenomes.RAST.CDS.6665 or Paraburkholderia_fungorum_MAG_07__testmultiplegenomes.RAST.CDS.9232) or (Paraburkholderia_fungorum_MAG_07__testmultiplegenomes.RAST.CDS.2781 and Paraburkholderia_fungorum_MAG_07__testmultiplegenomes.RAST.CDS.356 and Paraburkholderia_fungorum_MAG_07__testmultiplegenomes.RAST.CDS.6319 and Paraburkholderia_fungorum_MAG_07__testmultiplegenomes.RAST.CDS.918 and Paraburkholderia_fungorum_MAG_07__testmultiplegenomes.RAST.CDS.919 and Paraburkholderia_fungorum_MAG_07__testmultiplegenomes.RAST.CDS.5731 and Paraburkholderia_fungorum_MAG_07__testmultiplegenomes.RAST.CDS.8036 and Paraburkholderia_fungorum_MAG_07__testmultiplegenomes.RAST.CDS.917 and Paraburkholderia_fungorum_MAG_07__testmultiplegenomes.RAST.CDS.2182 and Paraburkholderia_fungorum_MAG_07__testmultiplegenomes.RAST.CDS.8884 and Paraburkholderia_fungorum_MAG_07__testmultiplegenomes.RAST.CDS.1670 and Paraburkholderia_fungorum_MAG_07__testmultiplegenomes.RAST.CDS.8247 and Paraburkholderia_fungorum_MAG_07__testmultiplegenomes.RAST.CDS.9297 and Paraburkholderia_fungorum_MAG_07__testmultiplegenomes.RAST.CDS.7473) or Paraburkholderia_fungorum_MAG_07__testmultiplegenomes.RAST.CDS.9201 or Paraburkholderia_fungorum_MAG_07__testmultiplegenomes.RAST.CDS.8912 or Paraburkholderia_fungorum_MAG_07__testmultiplegenomes.RAST.CDS.2380

339. RNA transcription (R_rxn13784)
   => rnatrans  (cytosol)
   Genes: Paraburkholderia_fungorum_MAG_07__testmultiplegenomes.RAST.CDS.6695 and Paraburkholderia_fungorum_MAG_07__testmultiplegenomes.RAST.CDS.6070 and (Paraburkholderia_fungorum_MAG_07__testmultiplegenomes.RAST.CDS.8120 or Paraburkholderia_fungorum_MAG_07__testmultiplegenomes.RAST.CDS.8121) and (Paraburkholderia_fungorum_MAG_07__testmultiplegenomes.RAST.CDS.8121 or Paraburkholderia_fungorum_MAG_07__testmultiplegenomes.RAST.CDS.8120) and Paraburkholderia_fungorum_MAG_07__testmultiplegenomes.RAST.CDS.1666 and Paraburkholderia_fungorum_MAG_07__testmultiplegenomes.RAST.CDS.914 and (Paraburkholderia_fungorum_MAG_07__testmultiplegenomes.RAST.CDS.2476 or Paraburkholderia_fungorum_MAG_07__testmultiplegenomes.RAST.CDS.2381) and Paraburkholderia_fungorum_MAG_07__testmultiplegenomes.RAST.CDS.862

340. cyclic bis3 5diguanylate 3 guanylylhydrolase (R_rxn14146), EC 3.1.4.52
   H2O + cdiGMP <=> H+ + 5'-Phosphoguanylyl(3'->5')guanosine  (cytosol)
   Genes: Paraburkholderia_fungorum_MAG_07__testmultiplegenomes.RAST.CDS.4861

341. 4 amino 4 deoxy alpha L arabinopyranosyl ditrans octacis undecaprenyl phosphate lipid IVA 4 amino 4 deoxy beta L arabinopyranosyltransferase (R_rxn16615), EC 2.4.2.43
   2,3,2'3'-Tetrakis(beta-hydroxymyristoyl)-D-glucosaminyl-1,6-beta-D-glucosamine 1,4'-bisphosphate + Undecaprenyl phosphate alpha-L-Ara4N <=> (2Z,6Z,10Z,14Z,18Z,22Z,26Z,30Z,34E,38E)-3,7,11,15,19,23,27,31,35,39,43-undecamethyltetratetraconta-2,6,10,14,18,22,26,30,34,38,42-undecaen-1-yl phosphate + Lipid IIA  (cytosol)
   Genes: Paraburkholderia_fungorum_MAG_07__testmultiplegenomes.RAST.CDS.8064

342. hydrogen ferredoxin oxidoreductase (R_rxn05759), EC 1.12.7.2, 1.12.99.-
   2 H+ + 2 Reduced ferredoxin <=> Hydrogen + 2 Oxidized ferredoxin  (cytosol)
   Genes: Paraburkholderia_fungorum_MAG_07__testmultiplegenomes.RAST.CDS.6442 or Paraburkholderia_fungorum_MAG_07__testmultiplegenomes.RAST.CDS.5897 or Paraburkholderia_fungorum_MAG_07__testmultiplegenomes.RAST.CDS.6658 or Paraburkholderia_fungorum_MAG_07__testmultiplegenomes.RAST.CDS.6659

343. 3 indol 3 ylpyruvate ferredoxin oxidoreductase decarboxylating CoA indole acetylating (R_rxn07193), EC 1.2.7.8
   CoA + Oxidized ferredoxin + Indolepyruvate <=> CO2 + Reduced ferredoxin + S-2-(indol-3-yl)acetyl-CoA  (cytosol)
   Genes: Paraburkholderia_fungorum_MAG_07__testmultiplegenomes.RAST.CDS.4386 or Paraburkholderia_fungorum_MAG_07__testmultiplegenomes.RAST.CDS.7814 or Paraburkholderia_fungorum_MAG_07__testmultiplegenomes.RAST.CDS.3029 or Paraburkholderia_fungorum_MAG_07__testmultiplegenomes.RAST.CDS.3124

344. Ferredoxin NADP plus oxidoreductase (R_rxn05937), EC 1.18.1.2
   H+ + NADP+ + Reduced ferredoxin => NADPH + Oxidized ferredoxin  (cytosol)
   Genes: Paraburkholderia_fungorum_MAG_07__testmultiplegenomes.RAST.CDS.3175

345. biotin carboxyl carrier protein carbon dioxide ligase ADP forming (R_rxn06672), EC 6.3.4.14
   ATP + Bicarbonate + Holocarboxylase (biotin covalent bound to Lys residue of apoC) => H+ + ADP + Phosphate + Apocarboxylase (Lys residue)  (cytosol)
   Genes: Paraburkholderia_fungorum_MAG_07__testmultiplegenomes.RAST.CDS.6271 and Paraburkholderia_fungorum_MAG_07__testmultiplegenomes.RAST.CDS.6270

346. Acetyl CoA carbon dioxide ligase ADP forming (R_rxn06673), EC 6.4.1.2
   Acetyl-CoA + Apocarboxylase (Lys residue) => Malonyl CoA + Holocarboxylase (biotin covalent bound to Lys residue of apoC)  (cytosol)
   Genes: Paraburkholderia_fungorum_MAG_07__testmultiplegenomes.RAST.CDS.4697 and Paraburkholderia_fungorum_MAG_07__testmultiplegenomes.RAST.CDS.2315